AMP biosynthesis via de novo pathway in Ferriphaselus amnicola

Class: Purine metabolism. Proteins placed by automatic annotation (unreviewed entries).

Sub-pathway: AMP from IMP
Step 1 of 2: adenylosuccinate synthase (EC 6.3.4.4). Genes: purA (OYT1_ch0792, A0A2Z6GA48)
  IMP + L-aspartate + GTP = N(6)-(1,2-dicarboxyethyl)-AMP + GDP + phosphate + 2 H(+) [RHEA:15753]
Step 2 of 2: adenylosuccinate lyase (EC 4.3.2.2). Genes: OYT1_ch2383 (A0A2Z6GEB0)
  N(6)-(1,2-dicarboxyethyl)-AMP = fumarate + AMP [RHEA:16853]
  (2S)-2-[5-amino-1-(5-phospho-beta-D-ribosyl)imidazole-4-carboxamido]succinate = 5-amino-1-(5-phospho-beta-D-ribosyl)imidazole-4-carboxamide + fumarate [RHEA:23920]
